L-valine biosynthesis in Clostridium pasteurianum BC1

Class: Amino-acid biosynthesis. Proteins placed by automatic annotation (unreviewed entries).

Sub-pathway: L-valine from pyruvate
Step 1 of 4: acetolactate synthase (EC 2.2.1.6). Genes: Clopa_1299 (R4K3H8), Clopa_2225 (R4K5X5), Clopa_1298 (R4K9G7)
  2 pyruvate + H(+) = (2S)-2-acetolactate + CO2 [RHEA:25249]
Step 2 of 4: ketol-acid reductoisomerase (NADP(+)) (EC 1.1.1.86); ketol-acid reductoisomerase [NAD(P)(+)] (EC 1.1.1.383). Genes: ilvC (Clopa_2226, R4K1Y1)
  (2R)-2,3-dihydroxy-3-methylbutanoate + NADP(+) = (2S)-2-acetolactate + NADPH + H(+) [RHEA:22068]
  (2R,3R)-2,3-dihydroxy-3-methylpentanoate + NADP(+) = (S)-2-ethyl-2-hydroxy-3-oxobutanoate + NADPH + H(+) [RHEA:13493]
Step 3 of 4: dihydroxy-acid dehydratase (EC 4.2.1.9). Genes: ilvD (Clopa_0502, R4K4W0)
  (2R)-2,3-dihydroxy-3-methylbutanoate = 3-methyl-2-oxobutanoate + H2O [RHEA:24809]
  (2R,3R)-2,3-dihydroxy-3-methylpentanoate = (S)-3-methyl-2-oxopentanoate + H2O [RHEA:27694]
Step 4 of 4: branched-chain-amino-acid transaminase (EC 2.6.1.42). Genes: ilvE (Clopa_4784, R4K8H0)
  L-isoleucine + 2-oxoglutarate = (S)-3-methyl-2-oxopentanoate + L-glutamate [RHEA:24801]
  L-leucine + 2-oxoglutarate = 4-methyl-2-oxopentanoate + L-glutamate [RHEA:18321]
  L-valine + 2-oxoglutarate = 3-methyl-2-oxobutanoate + L-glutamate [RHEA:24813]
